Isoleucine, leucine, valine biosynthesis in Amedibacterium intestinale 9CBEGH2

Genome GCF_010537335.1 (Erysipelotrichia); 3 of 11 orthologous groups present.

- IlvA, Threonine deaminase (COG1171; EC 4.3.1.19): A9CBEGH2_RS06085 (WP_118361723.1, 399 aa)
  L-threonine = 2-oxobutanoate + NH4(+)
- AspB, Alanine aminotransferase (COG0436; EC 2.6.1.2): A9CBEGH2_RS07195 (WP_115716838.1, 388 aa), A9CBEGH2_RS10225 (WP_163104718.1, 392 aa)
  L-alanine + 2-oxoglutarate = pyruvate + L-glutamate
- TyrB, Aromatic amino acid transferase (COG1448; EC 2.6.1.57): A9CBEGH2_RS10735 (WP_118277747.1, 411 aa)
  an aromatic L-alpha-amino acid + 2-oxoglutarate = an aromatic oxo-acid + L-glutamate
Not found in this genome: IlvB (COG0028), IlvH (COG0440), IlvC (COG0059), IlvD (COG0129), LeuA (COG0119), LeuC (COG0065), LeuD (COG0066), IlvE (COG0115)
